Dctn1
Organism: Mus musculus (translated from human by orthology)
Identifier: O08788
Protein name: Dynactin subunit 1

Regulation collected from pathway and interaction resources:
1. Clip1 activates Dctn1 [DIP, HINT, HPRD, IntAct, LMPID, SIGNOR, SPIKE; PMID 17828275, 17828277, 35271311, 12789661, 16148041, 15381688, 16362039]
2. Plk1 (Serine/threonine-protein kinase PLK1) activates Dctn1 [PhosphoSite, REACH, SIGNOR, Sparser, Wang, iPTMnet; PMID 20679239, 23661607, 21931181, 23985322, 28415805]
3. Aurka (Aurora kinase A) acts on Dctn1 [PhosphoSite, Sparser, iPTMnet; PMID 23547029, 26734572]
4. Hap1 (Huntingtin-associated protein 1) activates Dctn1 [HINT, HPRD, Lit-BM-17, SPIKE; PMID 9361024, 9454836]
5. Fbxl5 (F-box/LRR-repeat protein 5) inhibits Dctn1 [Lit-BM-17, SIGNOR; PMID 17532294]
6. Map2k3 (Dual specificity mitogen-activated protein kinase kinase 3) acts on Dctn1 [HPRD, InnateDB, PhosphoPoint; PMID 15375157]
7. Map2k6 (Dual specificity mitogen-activated protein kinase kinase 6) acts on Dctn1 [HPRD, InnateDB, PhosphoPoint; PMID 15375157]
8. Signalling regulators without a cited paper, each acts on Dctn1: Cdk1 [PhosphoSite, Wang, iPTMnet, phosphoELM]
9. E2f4 (Transcription factor E2F4) regulates transcription of Dctn1 [HTRIdb; PMID 17531812]
10. Phosphorylation at Ser19 by Aurka [PhosphoSite, Sparser; PMID 23547029, 26734572]
11. Phosphorylation at Ser179 by Plk1 [PhosphoSite, REACH, SIGNOR, Sparser; PMID 20679239, 21931181, 23661607, 23985322, 28415805]
12. Phosphorylation at Ser212 by Cdk1 [PhosphoSite, phosphoELM]
13. Binding partners, no direction known: Actr1a [HPRD, Wang; PMID 7878030]; Actr1b [HINT, HPRD, IntAct, SPIKE; PMID 12857853, 33961781]; Apex1 [HPRD, SPIKE; PMID 9361024, 16189514]; Arf6 [SPIKE, Wang; PMID 17145710]; Bbs4 [HINT, IntAct, Lit-BM-17; PMID 15107855, 18000879]; Bicd1 [HPRD, InnateDB, SPIKE; PMID 17139249]; Casp2 [HPRD, SPIKE; PMID 11425872, 16189514]; Casp3 [HPRD, SPIKE; PMID 11425872, 16189514]; Casp7 [HPRD, SPIKE; PMID 11425872, 16189514]; Dctn1 [HINT, HPRD; PMID 16949363, 17828275, 17828277, 9235942]; Dctn2 [HINT, Wang; PMID 15580264, 33961781, 35271311]; Dctn3 [HPRD, Wang; PMID 9722614]; Dync1h1 [HINT, Wang; PMID 26496610, 35271311]; Dync1i1 [BioGRID, HINT, Lit-BM-17, SPIKE; PMID 23475693, 21900206, 22956769, 16189514]; Dync1i2 [HPRD, SPIKE, Wang; PMID 8522607, 16189514]; Grb2 [HPRD, SPIKE; PMID 8955163, 16189514]; Kif11 [HPRD, Lit-BM-17; PMID 9235942]; Mapre1 [DIP, HINT, HPRD, IntAct, LMPID, Wang; PMID 17828277, 24997520, 16109370, 16949363, 22119847, 26496610, 35271311, 12388762, 16148041]; Mapt [IntAct, Lit-BM-17, SPIKE; PMID 17932487, 26638075]; Pafah1b1 [HPRD, Wang; PMID 11889140, 14584027]; Pgam1 [HPRD, SPIKE; PMID 16169070]; Rab6a [HINT, HPRD, Lit-BM-17, SPIKE; PMID 12401177, 16473624, 16902405]; Stat1 [SPIKE; PMID 20936779]; Vim [HPRD, SPIKE; PMID 14600259, 16189514]